# Streptomycin biosynthesis - Dactylosporangium fulvum
KEGG pathway dfu00521
Organism: Dactylosporangium fulvum (Prokaryotes > Bacteria > Actinomycetota > Dactylosporangium)
Genes are placed on KEGG's reference pathway by orthology. The organism may not use every step.
Class: Metabolism > Biosynthesis of other secondary metabolites

[dTDP-L-Rha biosynthesis, Glc-1P => dTDP-L-Rha (module M00793, complete in this genome)]
(1) D-Glucose 1-phosphate => dTDP-glucose. dTTP + D-Glucose 1-phosphate <=> Diphosphate + dTDP-glucose (R02328, EC 2.7.7.24). Catalysed by glucose-1-phosphate thymidylyltransferase: rfbA (Dfulv_17845).
(2) dTDP-glucose => dTDP-4-oxo-6-deoxy-D-glucose. dTDP-glucose <=> dTDP-4-oxo-6-deoxy-D-glucose + H2O (R06513, EC 4.2.1.46). Catalysed by dTDP-glucose 4,6-dehydratase: rfbB (Dfulv_17840), Dfulv_47715.
(3) dTDP-4-oxo-6-deoxy-D-glucose <=> dTDP-4-dehydro-beta-L-rhamnose (R06514, EC 5.1.3.13). Catalysed by dTDP-4-dehydrorhamnose 3,5-epimerase: Dfulv_17855.
(4) dTDP-4-dehydro-beta-L-rhamnose => dTDP-L-rhamnose. dTDP-L-rhamnose + NADP+ <=> dTDP-4-dehydro-beta-L-rhamnose + NADPH + H+ (R02777, EC 1.1.1.133). Catalysed by dTDP-4-dehydrorhamnose reductase: rfbD (Dfulv_17835), Dfulv_25030.

[Further reactions]
- D-Glucose 1-phosphate <=> D-Glucose 6-phosphate (R08639, EC 5.4.2.2). Catalysed by phosphoglucomutase: pgm (Dfulv_24690).
- D-Glucose 6-phosphate <=> 1D-myo-Inositol 3-phosphate (R07324, EC 5.5.1.4). Catalysed by myo-inositol-1-phosphate synthase: Dfulv_10620, Dfulv_48245.
- 1D-myo-Inositol 3-phosphate => myo-Inositol. 1D-myo-Inositol 3-phosphate + H2O <=> myo-Inositol + Orthophosphate (R01187, EC 3.1.3.25). Catalysed by myo-inositol-1(or 4)-monophosphatase: Dfulv_08635, Dfulv_28130, Dfulv_31315.
- D-Glucose => D-Glucose 6-phosphate. ATP + D-Glucose <=> ADP + D-Glucose 6-phosphate (R00299, EC 2.7.1.2). Catalysed by glucokinase: Dfulv_03230, Dfulv_09195, Dfulv_33950, Dfulv_39410.

[Modules complete in this genome]
- dTDP-L-Rha biosynthesis, Glc-1P => dTDP-L-Rha (M00793)
